Organism: Rhodanobacter glycinis. Proteins placed by automatic annotation (unreviewed entries).

Sub-pathway: pyridoxal 5'-phosphate from pyridoxine 5'-phosphate
Step 1 of 1: pyridoxal 5'-phosphate synthase (EC 1.4.3.5). Genes: pdxH (SAMN05192579_105212, A0A1I4BQ18), pdxH (EAH88_10100, A0A502C725)
  pyridoxine 5'-phosphate + O2 = pyridoxal 5'-phosphate + H2O2 [RHEA:15149]
  pyridoxamine 5'-phosphate + O2 + H2O = pyridoxal 5'-phosphate + H2O2 + NH4(+) [RHEA:15817]

Pathway: pyridoxal 5'-phosphate salvage (cofactor metabolism) in Rhodanobacter glycinis.
